Pathway: C5-Branched dibasic acid metabolism - Neisseria weixii
KEGG pathway nwx00660
Organism: Neisseria weixii (Prokaryotes > Bacteria > Betaproteobacteria > Neisseria)
Derived from the reference map by orthology, which does not show that the pathway is active here.
Class: Metabolism > Carbohydrate metabolism

Isoleucine biosynthesis, pyruvate => 2-oxobutanoate (module M00535, partly present)
Step 1: Pyruvate => (R)-2-Methylmalate. Reaction R07399. No gene is listed for this step.
Step 2: (R)-2-Methylmalate <=> 2-Methylmaleate. (R)-2-Methylmalate <=> 2-Methylmaleate + H2O (R03896, EC 4.2.1.35). Catalysed by 3-isopropylmalate/(R)-2-methylmalate dehydratase large subunit: leuC (CGZ65_04465); 3-isopropylmalate/(R)-2-methylmalate dehydratase small subunit: leuD (CGZ65_04450).
Step 3: 2-Methylmaleate <=> D-erythro-3-Methylmalate. 2-Methylmaleate + H2O <=> D-erythro-3-Methylmalate (R03898, EC 4.2.1.35). Catalysed by 3-isopropylmalate/(R)-2-methylmalate dehydratase large subunit: leuC; 3-isopropylmalate/(R)-2-methylmalate dehydratase small subunit: leuD.
Step 4: D-erythro-3-Methylmalate <=> 2-Oxobutanoate. 2-Oxobutanoate + CO2 + NADH + H+ <=> D-erythro-3-Methylmalate + NAD+ (R00994, EC 1.1.1.85). Catalysed by 3-isopropylmalate dehydrogenase: leuB (CGZ65_04430).

Further reactions
Pyruvate => (S)-2-Acetolactate. (S)-2-Acetolactate + CO2 <=> 2 Pyruvate (R00226, EC 2.2.1.6). Catalysed by acetolactate synthase I/II/III large subunit: ilvB (CGZ65_02550); acetolactate synthase I/III small subunit: CGZ65_02555.
(3S)-Citramalyl-CoA <=> Pyruvate. (3S)-Citramalyl-CoA <=> Acetyl-CoA + Pyruvate (R00237, EC 4.1.3.25). Catalysed by (S)-citramalyl-CoA lyase: CGZ65_10415.
